Path2Models BMID000000141184: Insect hormone biosynthesis
Organism: Hyphomicrobium sp. (strain MC1)
1 reaction.
The model assigns no subsystems; reactions are grouped by the KEGG pathway of their KEGG reaction, so a group may be only a fragment of its pathway. Arrows are two-way because the pipeline did not curate directions.

reaction | equation | compartment | EC | gene rule | PMID
2-trans,6-trans-farnesol:NADP+ 1-oxidoreductase | H(+) + (2E,6E)-farnesal + NADPH <=> (2E,6E)-farnesol + NADP(+) | intracellular | 1.1.1.216 | - | -